PlantSEED subsystem: D-mannitol and D-mannose degradation

Organism: Malus domestica. PlantSEED functional roles with their genes and reactions; genes were assigned by protein similarity to curated Arabidopsis enzymes.

Hexokinase (EC 2.7.1.1)
  genes: MDP0000285144, MDP0000242267, MDP0000250244, MDP0000175245, MDP0000309677, MDP0000823956, MDP0000849870, MDP0000181206
  ATP + beta-D-Glucose <=> ADP + H+ + beta-D-Glucose 6-phosphate
  ATP + MANNOSE <=> ADP + H+ + D-mannose-6-phosphate
  ATP + alpha-D-Galactose <=> ADP + H+ + D-Galactose 1-phosphate
  ATP + alpha-D-Glucose <=> ADP + H+ + alpha-D-Glucose 6-phosphate
  ATP + beta-D-Fructose <=> ADP + H+ + beta-D-Fructose 6-phosphate
Mannose-6-phosphate isomerase (EC 5.3.1.8)
  genes: MDP0000271872, MDP0000448667, MDP0000442168
  D-mannose-6-phosphate <=> beta-D-Fructose 6-phosphate

Class: Carbohydrates

MetaCyc pathways covered: D-mannose degradation; mannitol degradation II